A KEGG organism pathway
Organism: Amycolatopsis cynarae (Prokaryotes > Bacteria > Actinomycetota > Amycolatopsis)
Projected from a reference pathway through KEGG orthologs, so not all of it need apply to this organism.
Only part of this genome's gene assignments is listed here.

Reactions
  Benzoyl phosphate => Benzoate. Benzoyl phosphate + H2O <=> Benzoate + Orthophosphate (R01421, EC 3.6.1.7). Catalysed by acylphosphatase: ORV05_25190.
  4-Hydroxyphenylglyoxylate => 4-Hydroxybenzaldehyde. 4-Hydroxyphenylglyoxylate <=> 4-Hydroxybenzaldehyde + CO2 (R02672, EC 4.1.1.7). Catalysed by benzoylformate decarboxylase: mdlC (ORV05_00125), mdlC (ORV05_11785).
  alpha-Oxo-benzeneacetic acid => Benzaldehyde. alpha-Oxo-benzeneacetic acid <=> Benzaldehyde + CO2 (R01764, EC 4.1.1.7). Catalysed by benzoylformate decarboxylase: mdlC.
  Benzamide => Benzoate. Benzamide + H2O <=> Benzoate + Ammonia (R05590, EC 3.5.1.4). Catalysed by amidase: ORV05_14160.

This pathway is Aminobenzoate degradation - Amycolatopsis cynarae.
KEGG pathway acyn00627
Class: Metabolism > Xenobiotics biodegradation and metabolism
